Solute transport > channels
Chenopodium quinoa, MapMan bin assignment (PLAZA 5.0)

Identifier: 24.3
Parent bin: Solute transport
Child terms with annotated genes: Solute transport > channels > MIP family (50); Solute transport > channels > anion channel (SLAC) (14); Solute transport > channels > anion channel (QUAC/ALMT) (20); Solute transport > channels > copper cation channel (COPT) (7); Solute transport > channels > magnesium cation transporter (MMgT) (2); Solute transport > channels > calcium-dependent anion channel (Ca-ClC) (1); Solute transport > channels > MCU calcium uniporter complex (8); Solute transport > channels > fluoride anion export channel (FEX) (4); Solute transport > channels > mechanosensitive ion channel (Piezo) (2); Solute transport > channels > VIC superfamily (72); Solute transport > channels > CorA family (21); Solute transport > channels > AMT family (12); Solute transport > channels > mechanosensitive ion channel (MSL) (27); Solute transport > channels > mechanosensitive cation channel (MCA) (4); Solute transport > channels > calcium-permeable channel (OSCA) (19); Solute transport > channels > chloride anion channel (VCCN) (2); Solute transport > channels > ligand-gated cation channel (GLR) (28)

Solute transport > channels > MIP family (50):
LOC110702414, LOC110699249, AUR62023187, LOC110693343, AUR62038181, LOC110717842, AUR62012222, LOC110688482, LOC110711416, AUR62013024, LOC110735486, LOC110706975, LOC110705586, AUR62034418, AUR62010112, AUR62010692, AUR62013107, AUR62027328, LOC110697673, LOC110714919, AUR62010036, LOC110696787, LOC110731544, AUR62022163, LOC110735474,
AUR62036616, LOC110732245, LOC110732344, LOC110711518, LOC110714036, LOC110710132, LOC110695416, LOC110730388, LOC110720328, AUR62042003, LOC110686237, LOC110683797, AUR62015496, AUR62038055, LOC110723180, LOC110684119, LOC110720278, LOC110709183, LOC110692873, AUR62035953, LOC110722808, AUR62037664, LOC110711864, LOC110692428, AUR62023189

Solute transport > channels > anion channel (SLAC) (14):
- AUR62027562
- AUR62021919
- AUR62034556
- LOC110716336 (S-type anion channel SLAH1-like)
- LOC110693903 (S-type anion channel SLAH2-like)
- AUR62017738
- AUR62010542
- AUR62036536
- LOC110729549 (S-type anion channel SLAH2-like)
- AUR62032936
- AUR62035795
- LOC110702556 (guard cell S-type anion channel SLAC1-like)
- AUR62012735
- AUR62014443

Solute transport > channels > anion channel (QUAC/ALMT) (20):
- AUR62001550
- AUR62001753
- AUR62015952
- AUR62030743
- AUR62031029
- AUR62035254
- AUR62036381
- LOC110683297 (aluminum-activated malate transporter 2-like)
- LOC110683301 (aluminum-activated malate transporter 2-like)
- LOC110683572 (aluminum-activated malate transporter 2-like)
- LOC110683573 (aluminum-activated malate transporter 2-like)
- LOC110688161 (aluminum-activated malate transporter 2-like)
- LOC110688163 (aluminum-activated malate transporter 2-like)
- LOC110700443 (aluminum-activated malate transporter 9-like)
- LOC110714157 (aluminum-activated malate transporter 10-like)
- LOC110719664 (aluminum-activated malate transporter 4-like)
- LOC110729448 (aluminum-activated malate transporter 2-like)
- LOC110730223 (aluminum-activated malate transporter 14-like)
- LOC110731720 (aluminum-activated malate transporter 10-like)
- LOC110732496 (aluminum-activated malate transporter 12-like)

Solute transport > channels > copper cation channel (COPT) (7):
- AUR62020064
- AUR62025257
- AUR62029441
- LOC110683289 (copper transporter 6-like)
- LOC110683290 (copper transporter 6-like)
- LOC110688344 (copper transporter 6-like)
- LOC110721787 (copper transporter 5-like)

Solute transport > channels > magnesium cation transporter (MMgT) (2):
AUR62004704, AUR62023620

Solute transport > channels > calcium-dependent anion channel (Ca-ClC) (1):
LOC110699576

Solute transport > channels > MCU calcium uniporter complex (8):
- AUR62020000
- LOC110726672 (calcium uniporter protein 6, mitochondrial-like)
- AUR62001371
- AUR62011233
- LOC110722984 (calcium uniporter protein 2, mitochondrial-like)
- AUR62012436
- LOC110686217 (calcium uniporter protein 2, mitochondrial-like)
- AUR62031560

Solute transport > channels > fluoride anion export channel (FEX) (4):
LOC110735503, LOC110714528, LOC110725333, AUR62036406

Solute transport > channels > mechanosensitive ion channel (Piezo) (2):
- AUR62036777
- LOC110713367 (piezo-type mechanosensitive ion channel homolog)

Solute transport > channels > VIC superfamily (72):
LOC110729011, LOC110729122, AUR62011066, LOC110704525, LOC110721075, LOC110732175, LOC110731217, LOC110716794, AUR62029304, LOC110701210, LOC110729716, LOC110728571, LOC110704522, AUR62019355, LOC110738969, AUR62000438, AUR62034475, AUR62035778, AUR62027581, AUR62025047, LOC110688901, AUR62020294, AUR62035777, LOC110735064, AUR62036415,
AUR62010647, AUR62042559, AUR62016037, AUR62042717, LOC110735471, LOC110702574, AUR62023474, AUR62037711, AUR62039778, AUR62039976, LOC110704523, AUR62036779, AUR62039727, AUR62042279, LOC110735060, AUR62004478, AUR62012835, LOC110701980, AUR62036439, AUR62010527, LOC110713251, LOC110735491, AUR62033691, AUR62030989, LOC110714618,
LOC110706983, AUR62037356, LOC110735492, AUR62041221, AUR62015593, LOC110703516, AUR62024867, LOC110735469, LOC110720255, LOC110720832, LOC110735470, AUR62024552, AUR62015146, AUR62017082, AUR62024868, AUR62029229, AUR62032344, LOC110699167, LOC110704524, LOC110688824, AUR62011693, LOC110692158

Solute transport > channels > CorA family (21):
AUR62011934, AUR62017969, AUR62019715, AUR62030861, AUR62030922, AUR62032250, AUR62037977, LOC110682077, LOC110686113, LOC110690207, LOC110698124, LOC110698793, LOC110699643, LOC110703383, LOC110714891, LOC110721843, LOC110728797, LOC110730705, LOC110731819, LOC110739989, LOC110740049

Solute transport > channels > AMT family (12):
- AUR62000635
- AUR62004789
- AUR62006988
- AUR62020119
- LOC110686454 (ammonium transporter 3 member 1-like)
- LOC110688274 (ammonium transporter 1 member 3-like)
- LOC110689920 (ammonium transporter 1 member 1-like)
- LOC110692590 (ammonium transporter 1 member 1-like)
- LOC110701403 (ammonium transporter 1 member 2-like)
- LOC110727334 (ammonium transporter 1 member 1-like)
- LOC110727782 (ammonium transporter 1 member 1-like)
- LOC110736726 (ammonium transporter 1 member 2 pseudogene)

Solute transport > channels > mechanosensitive ion channel (MSL) (27):
AUR62011724, AUR62012989, LOC110682078, AUR62018597, AUR62017971, AUR62028993, AUR62016516, LOC110705386, AUR62009093, LOC110731569, LOC110715927, LOC110724638, AUR62019280, LOC110709790, AUR62010001, LOC110714059, LOC110738138, LOC110722884, AUR62009094, LOC110715935, AUR62044518, LOC110692833, AUR62007390, LOC110721649, LOC110729920,
AUR62020577, AUR62020578

Solute transport > channels > mechanosensitive cation channel (MCA) (4):
AUR62013926, AUR62018021, AUR62018265, LOC110682126

Solute transport > channels > calcium-permeable channel (OSCA) (19):
- LOC110730084 (CSC1-like protein At1g32090)
- AUR62039893
- LOC110706377 (CSC1-like protein At1g69450)
- AUR62018114
- AUR62012749
- LOC110701516 (CSC1-like protein ERD4)
- LOC110728502 (CSC1-like protein ERD4)
- AUR62005851
- LOC110701422 (CSC1-like protein ERD4)
- LOC110731301 (calcium permeable stress-gated cation channel 1-like)
- AUR62026416
- AUR62034446
- AUR62037215
- AUR62016234
- LOC110697994 (CSC1-like protein At4g35870)
- LOC110738209 (CSC1-like protein RXW8)
- LOC110732639 (CSC1-like protein At1g32090)
- AUR62026838
- LOC110728500 (CSC1-like protein ERD4)

Solute transport > channels > chloride anion channel (VCCN) (2):
- LOC110713986 (UPF0187 protein At3g61320, chloroplastic-like)
- LOC110731522 (UPF0187 protein At3g61320, chloroplastic-like)

Solute transport > channels > ligand-gated cation channel (GLR) (28):
- AUR62003739
- AUR62005223
- AUR62005708
- AUR62010175
- AUR62014353
- AUR62016569
- AUR62019096
- AUR62020300
- AUR62025050
- AUR62027639
- AUR62028847
- AUR62035147
- AUR62035834
- AUR62035835
- AUR62035837
- AUR62037699
- AUR62037700
- AUR62043526
- AUR62043527
- LOC110681841 (glutamate receptor 3.2-like)
- LOC110690819 (glutamate receptor 2.8-like)
- LOC110703464 (glutamate receptor 3.6-like)
- LOC110712482 (glutamate receptor 2.8-like)
- LOC110712790 (glutamate receptor 3.3-like)
- LOC110728881 (glutamate receptor 2.7-like)
- LOC110730029 (glutamate receptor 2.1-like)
- LOC110732513 (glutamate receptor 2.1-like)
- LOC110740293 (glutamate receptor 3.4-like)
